Glyoxylate cycle in Vibrio superstes NBRC 103154

Class: Carbohydrate metabolism. Proteins placed by automatic annotation (unreviewed entries).

Sub-pathway: (S)-malate from isocitrate
Step 2 of 2: malate synthase (EC 2.3.3.9). Genes: glcB (VSU01S_25590, A0A511QSJ1)
  glyoxylate + acetyl-CoA + H2O = (S)-malate + CoA + H(+) [RHEA:18181]
